Pyrimidine salvage in Lactiplantibacillus plantarum ZJ316

Genome GCF_000338115.2 (Bacilli); 8 of 11 orthologous groups present.

- Upp, Uracil phosphoribosyltransferase (COG0035; EC 2.4.2.9): ZJ316_RS11315 (WP_003639227.1, 209 aa)
  UMP + diphosphate = 5-phospho-alpha-D-ribose 1-diphosphate + uracil
- PyrR, Uracil phosphoribosyltransferase (COG2065; EC 2.4.2.9): ZJ316_RS08510 (WP_003644388.1, 174 aa), ZJ316_RS12490 (WP_003639428.1, 180 aa)
  UMP + diphosphate = 5-phospho-alpha-D-ribose 1-diphosphate + uracil
- Udk, Uridine kinase (COG0572; EC 2.7.1.48): ZJ316_RS07535 (WP_003640313.1, 209 aa)
  (1) uridine + ATP = UMP + ADP + H(+). (2) cytidine + ATP = CMP + ADP + H(+)
- NrdB, Ribonucleotide reductase beta subunit (COG0208; EC 1.17.4.1): ZJ316_RS03675 (WP_003640950.1, 336 aa), ZJ316_RS15400 (WP_020923824.1, 308 aa), ZJ316_RS15575 (WP_020923860.1, 316 aa)
  a 2'-deoxyribonucleoside 5'-diphosphate + [thioredoxin]-disulfide + H2O = a ribonucleoside 5'-diphosphate + [thioredoxin]-dithiol
- NrdA, Ribonucleotide reductase alpha subunit (COG0209; EC 1.17.4.1): ZJ316_RS03680 (WP_003643938.1, 721 aa), ZJ316_RS15405 (WP_043993132.1, 715 aa)
  a 2'-deoxyribonucleoside 5'-diphosphate + [thioredoxin]-disulfide + H2O = a ribonucleoside 5'-diphosphate + [thioredoxin]-dithiol
- Tdk, Thymidine kinase (COG1435; EC 2.7.1.21): ZJ316_RS11340 (WP_003644660.1, 192 aa)
  thymidine + ATP = dTMP + ADP + H(+)
- Udp, Uridine phosphorylase (COG2820; EC 2.4.2.3): ZJ316_RS01615 (WP_003646319.1, 252 aa)
  uridine + phosphate = alpha-D-ribose 1-phosphate + uracil
- URH1, Pyrimidine-specific ribonucleoside hydrolase (COG1957; EC 3.2.2.8): ZJ316_RS02650 (WP_003646441.1, 306 aa), ZJ316_RS12080 (WP_043992876.1, 318 aa), ZJ316_RS13000 (WP_015380785.1, 326 aa)
  a pyrimidine ribonucleoside + H2O = a pyrimidine nucleobase + D-ribose
Not found in this genome: Cdd (COG0295), SsnA (COG0402), DeoA (COG0213)
